Organism: Ruegeria marisrubri. Proteins placed by automatic annotation (unreviewed entries).

Sub-pathway: L-homocysteine from O-succinyl-L-homoserine
Step 1 of 1. Genes: metZ (AVO45_01285, A0A101CYD1)
  O-succinyl-L-homoserine + hydrogen sulfide = L-homocysteine + succinate [RHEA:27826]

Sub-pathway: L-homoserine from L-aspartate
Step 1 of 3: aspartate kinase (EC 2.7.2.4). Genes: AVO45_05350 (A0A0X3TXQ4)
  L-aspartate + ATP = 4-phospho-L-aspartate + ADP [RHEA:23776]
Step 2 of 3: aspartate-semialdehyde dehydrogenase (EC 1.2.1.11). Genes: asd (AVO45_16160, A0A0X3TC50)
  L-aspartate 4-semialdehyde + phosphate + NADP(+) = 4-phospho-L-aspartate + NADPH + H(+) [RHEA:24284]

Sub-pathway: O-acetyl-L-homoserine from L-homoserine
Step 1 of 1: homoserine O-acetyltransferase (EC 2.3.1.31). Genes: metAA (AVO45_03880, A0A117KH91)
  L-homoserine + acetyl-CoA = O-acetyl-L-homoserine + CoA [RHEA:13701]

Not placed at a step:
Other members. Genes: AVO45_05805 (A0A0X3TY45)

Pathway: L-methionine biosynthesis via de novo pathway (amino-acid biosynthesis) in Ruegeria marisrubri.
